Pathway: Integrated stress response (ISR) signaling pathway - Bacteroides xylanisolvens
KEGG pathway bxy04156
Organism: Bacteroides xylanisolvens (Prokaryotes > Bacteria > Bacteroidota > Bacteroides)
Genes are placed on KEGG's reference pathway by orthology. The organism may not use every step.
Class: Cellular Processes > Cell growth and death

[Genes]
- BXY_37230: chaperone protein DnaK [K04043]
- BXY_14750: chaperonin GroL [K04077; EC 5.6.1.7]
- BXY_04700: Molecular chaperone, HSP90 family [K04079]
- BXY_27150: Molecular chaperone, HSP90 family [K04079]
